Thymidylate biosynthesis in Allorhizobium ampelinum S4

Genome GCF_000016285.1 (Alphaproteobacteria); 4 of 7 orthologous groups present.

- Dcd, dCTP deaminase (COG0717; EC 3.5.4.13): AVI_RS02215 (WP_041696142.1, 365 aa)
  dCTP + H2O + H(+) = dUTP + NH4(+)
- Dut, dUTP pyrophosphatase (dUTPase) (COG0756; EC 3.6.1.23): AVI_RS01515 (WP_012654779.1, 154 aa)
  dUTP + H2O = dUMP + diphosphate + H(+)
- ThyA, Thymidylate synthase (COG0207; EC 2.1.1.45): AVI_RS11130 (WP_015916453.1, 264 aa)
  dUMP + (6R)-5,10-methylene-5,6,7,8-tetrahydrofolate = 7,8-dihydrofolate + dTMP
- Tmk, Thymidylate kinase (COG0125; EC 2.7.4.9): AVI_RS04745 (WP_015915276.1, 177 aa), AVI_RS08410 (WP_015915959.1, 221 aa)
  dTMP + ATP = dTDP + ADP
Not found in this genome: NrdD (COG1328), Dut2 (COG4508), ThyX (COG1351)
